# FGFRL1
Organism: Pan troglodytes

Ligands in cell-cell communication lists:
- FGF10: listed by ConnectomeDB2025; inferred from the human pair; PMID 19920134
- FGF2 (Fibroblast growth factor 2): listed by ConnectomeDB2025; inferred from the human pair; PMID 11418238
- FGF22: listed by ConnectomeDB2025; inferred from the human pair; PMID 19920134
- FGF3: listed by ConnectomeDB2025; inferred from the human pair; PMID 19920134
- FGF4: listed by ConnectomeDB2025; inferred from the human pair; PMID 19920134
- FGF8: listed by ConnectomeDB2025; inferred from the human pair; PMID 19920134